L-arabinose degradation via L-ribulose in Klenkia brasiliensis

Class: Carbohydrate degradation. Proteins placed by automatic annotation (unreviewed entries).

Sub-pathway: D-xylulose 5-phosphate from L-arabinose (bacterial route)
Step 1 of 3: L-arabinose isomerase (EC 5.3.1.4). Genes: araA (SAMN05660324_0946, A0A1G7N9N0)
  beta-L-arabinopyranose = L-ribulose [RHEA:14821]
Step 2 of 3: ribulokinase (EC 2.7.1.16). Genes: araB (SAMN05660324_0948, A0A1G7N9W1)
  D-ribulose + ATP = D-ribulose 5-phosphate + ADP + H(+) [RHEA:17601]
  L-ribulose + ATP = L-ribulose 5-phosphate + ADP + H(+) [RHEA:22072]
